# TOR1A
Organism: Homo sapiens
Evidence: text mining, prediction, high-throughput screens or automatic expansion of pathway diagrams; not curated as such by hand
Identifier: O14656
Protein name: Torsin-1A

Text-mined or predicted regulation:
1. Transcription factors without a cited paper, each regulates transcription of TOR1A: BRF2, ZFX, ZNF197 [ReMap, DoRothEA confidence D]; CEBPA, E2F1, EGR1, TFAP2C [PAZAR, DoRothEA confidence D]; E2F4 [ARACNe-GTEx, PAZAR, DoRothEA confidence D]; ELF1, GTF2B, MAX, YY1 [ENCODE-proximal]; ELK1 [ARACNe-GTEx, ReMap, DoRothEA confidence C]; ETS1 [JASPAR, PAZAR, DoRothEA confidence C]